One subsystem of EMBL GEMs Lysobacter concretionis Ko07 DSM 16239, a genome-scale metabolic model of Lysobacter concretionis Ko07 DSM 16239: 3 reactions and 2 genes.
The model file names no subsystems; reactions are grouped by the subsystem or pathway that their identifiers have in BiGG, VMH, KEGG or MetaCyc, so a group may be only a fragment of its pathway.

1. Glycine C acetyltransferase  irreversible, EC 2.3.1.37
   L-2-Amino-3-oxobutanoate + CoA → Acetyl-CoA + Glycine  (cytosol)
   Genes: WP_036192877.1

2. L-allo-Threonine Aldolase, EC 4.1.2.5
   L-Allo-threonine → Acetaldehyde + Glycine  (cytosol)
   Genes: WP_036191929.1

3. Threonine aldolase, EC 4.1.2.5
   L-Threonine → Acetaldehyde + Glycine  (cytosol)
   Genes: WP_036191929.1

Genes: WP_036192877.1, WP_036191929.1

Subsystem: Glycine, serine, alanine, and threonine metabolism